# Melanogenesis - Anas platyrhynchos (mallard)
KEGG pathway apla04916
Organism: Anas platyrhynchos (mallard) (Eukaryotes > Animals > Birds > Anseriformes)
The steps and any description are KEGG's general ones. This genome's genes are matched to them by orthology.
Class: Organismal Systems > Endocrine system

Cutaneous melanin pigment plays a critical role in camouflage, mimicry, social communication, and protection against harmful effects of solar radiation. Melanogenesis is under complex regulatory control by multiple agents. The most important positive regulator of melanogenesis is the MC1 receptor with its ligands melanocortic peptides. MC1R activates the cyclic AMP (cAMP) response-element binding protein (CREB). Increased expression of MITF and its activation by phosphorylation (P) stimulate the transcription of tyrosinase (TYR), tyrosinase-related protein 1 (TYRP1), and dopachrome tautomerase (DCT), which produce melanin. Melanin synthesis takes place within specialized intracellular organelles named melanosomes. Melanin-containing melanosomes then move from the perinuclear region to the dendrite tips and are transferred to keratinocytes by a still not well-characterized mechanism.

Interactions and regulation (reference wiring, genes placed by orthology)
  POMC activates MC1R.
  MC1R activates GNAS.
  GNAS activates ADCY1 group (ADCY1, ADCY2, ADCY3, ADCY5, ADCY6, ADCY7, ADCY8, ADCY9).
  WNT2B group (WNT2B, WNT2, WNT3, WNT3A, WNT4, WNT5A, WNT5B, WNT6, WNT7A, WNT7B, WNT8B, WNT8A, WNT9A, WNT9B, WNT10A, WNT11, WNT16, WNT1, 101793827 [WNT4], 119717894 [WNT11]) activates FZD2 group (FZD2, FZD3, FZD4, FZD5, FZD8, FZD6, FZD7, FZD1, FZD10, FZD9) by phosphorylation.
  FZD2 group activates GNAO1/101794123 [GNAQ]/101790479 [GNAQ] by phosphorylation.
  GNAO1/101794123 [GNAQ]/101790479 [GNAQ] activates DVL1/DVL3 by phosphorylation.
  DVL1/DVL3 inhibits GSK3B.
  GSK3B inhibits CTNNB1 by phosphorylation.
  CTNNB1 activates TCF7 group (TCF7, TCF7L1, TCF7L2, LEF1).
  TCF7 group induces expression of MITF.
  ASIP inhibits MC1R.
  PRKACB activates the complex of EP300/CREBBP + CREB3L1 group (CREB3L1, CREB3, CREB3L2, CREB3L3, 101798346 [CREB3]) by phosphorylation.
  The complex of EP300/CREBBP + CREB3L1 group induces expression of MITF.
  KITLG activates KIT.
  KIT activates HRAS/KRAS/NRAS.
  HRAS/KRAS/NRAS activates RAF1.
  RAF1 activates MAP2K1/MAP2K2 by phosphorylation.
  MAP2K1/MAP2K2 activates MAPK1 by phosphorylation.
  MAPK1 activates MITF by phosphorylation.
  MITF induces expression of TYR, TYRP1 and DCT.
  EDN1 activates EDNRB/101805249 [EDNRB].
  EDNRB/101805249 [EDNRB] activates GNAO1 group (GNAO1, GNAI3, GNAI2, 101797591 [GNAI]).
  GNAO1 group activates PLCB2/PLCB4/PLCB1.
  PLCB2/PLCB4/PLCB1 is linked to CALML4 group (CALML4, CALM1, CALM2, 101805317 [CALM]) via Calcium cation.
  PLCB2/PLCB4/PLCB1 is linked to PRKCA/PRKCB via Diacylglycerol.
  CALML4 group activates CAMK2G/CAMK2D/CAMK2A.
  PRKCA/PRKCB acts indirectly on PRKACB.
  PRKCB activates TYR by phosphorylation.

Genes
  POMC (101790746): pro-opiomelanocortin [K05228]
  ASIP (101795392): agouti-signaling protein precursor [K08725]
  MC1R (101796989): melanocyte-stimulating hormone receptor [K04199]
  GNAS (101791631): guanine nucleotide-binding protein G(s) subunit alpha isoform X3 [K04632]
  ADCY1 (101804073): adenylate cyclase type 1 isoform X1 [K08041; EC 4.6.1.1]
  ADCY2 (101803512): adenylate cyclase type 2 [K08042; EC 4.6.1.1]
  ADCY3 (101791112): adenylate cyclase type 3 isoform X1 [K08043; EC 4.6.1.1]
  ADCY5 (101794067): adenylate cyclase type 5 isoform X1 [K08045; EC 4.6.1.1]
  ADCY6 (119715289): LOW QUALITY PROTEIN: adenylate cyclase type 6 [K08046; EC 4.6.1.1]
  ADCY7 (101794076): adenylate cyclase type 7 [K08047; EC 4.6.1.1]
  ADCY8 (101794043): adenylate cyclase type 8 isoform X1 [K08048; EC 4.6.1.1]
  ADCY9 (101800617): adenylate cyclase type 9 isoform X1 [K08049; EC 4.6.1.1]
  PRKACB (101791856): cAMP-dependent protein kinase catalytic subunit beta isoform X3 [K04345; EC 2.7.11.11]
  101798346: LOW QUALITY PROTEIN: cyclic AMP-responsive element-binding protein 3-like [K09048]
  CREB3L1 (101795642): cyclic AMP-responsive element-binding protein 3-like protein 1 isoform X1 [K09048]
  CREB3 (113840230): cyclic AMP-responsive element-binding protein 3-like protein 4 [K09048]
  CREB3L2 (101792907): cyclic AMP-responsive element-binding protein 3-like protein 2 isoform X1 [K09048]
  CREB3L3 (119714200): cyclic AMP-responsive element-binding protein 3-like protein 3 isoform X1 [K09048]
  EP300 (101796241): histone acetyltransferase p300 [K04498; EC 2.3.1.48]
  CREBBP (101800809): LOW QUALITY PROTEIN: CREB-binding protein [K04498; EC 2.3.1.48]
  MITF (101795047): microphthalmia-associated transcription factor isoform X6 [K09455]
  WNT1 (119715309): proto-oncogene Wnt-1 [K03209]
  WNT2B (101800865): protein Wnt-2b [K00182]
  WNT2 (101799824): protein Wnt-2 isoform X1 [K00182]
  WNT3 (101803262): proto-oncogene Wnt-3 [K00312]
  WNT3A (101800064): LOW QUALITY PROTEIN: protein Wnt-3a [K00312]
  WNT4 (101791711): protein Wnt-4 [K00408]
  101793827: protein Wnt-4-like [K00408]
  WNT5A (101802371): protein Wnt-5a isoform X1 [K00444]
  WNT5B (101792356): protein Wnt-5b [K00444]
  WNT6 (101803438): protein Wnt-6 isoform X1 [K00445]
  WNT7A (101792761): protein Wnt-7a [K00572]
  WNT7B (101805245): protein Wnt-7b isoform X2 [K00572]
  WNT8B (101796899): protein Wnt-8b [K00714]
  WNT8A (101797449): protein Wnt-8a [K00714]
  WNT9A (101803319): protein Wnt-9a [K01064]
  WNT9B (101804224): protein Wnt-9b [K01064]
  WNT10A (101803237): protein Wnt-10a [K01357]
  WNT11 (101798327): protein Wnt-11 isoform X1 [K01384]
  119717894: LOW QUALITY PROTEIN: protein Wnt-11b-like [K01384]
  WNT16 (101795639): protein Wnt-16 [K01558]
  FZD7 (101800813): LOW QUALITY PROTEIN: frizzled-7 [K02432]
  FZD1 (101797835): LOW QUALITY PROTEIN: frizzled-1 [K02432]
  FZD2 (101792127): frizzled-2 [K02235]
  FZD3 (101804946): frizzled-3 [K02329]
  FZD4 (101804770): frizzled-4 [K02354]
  FZD5 (101800624): frizzled-5 [K02375]
  FZD8 (101792494): LOW QUALITY PROTEIN: frizzled-8 [K02375]
  FZD6 (101799157): LOW QUALITY PROTEIN: frizzled-6 [K02376]
  FZD10 (101793766): frizzled-10 [K02842]
  FZD9 (101799597): frizzled-9 [K02842]
  GNAO1 (101791437): guanine nucleotide-binding protein G(o) subunit alpha isoform X1 [K04534]
  101794123: guanine nucleotide-binding protein G(q) subunit alpha [K04634]
  101790479: guanine nucleotide-binding protein G(q) subunit alpha [K04634]
  DVL1 (101795365): segment polarity protein dishevelled homolog DVL-1 isoform X2 [K02353]
  DVL3 (101803917): segment polarity protein dishevelled homolog DVL-3 isoform X1 [K02353]
  GSK3B (101802112): glycogen synthase kinase-3 beta isoform X1 [K03083; EC 2.7.11.26]
  CTNNB1 (101805265): catenin beta-1 [K02105]
  TCF7 (101803610): transcription factor 7 isoform X1 [K02620]
  TCF7L1 (101801135): transcription factor 7-like 1 isoform X1 [K04490]
  TCF7L2 (101790790): transcription factor 7-like 2 isoform X3 [K04491]
  LEF1 (101792052): lymphoid enhancer-binding factor 1 isoform X1 [K04492]
  KITLG (101804576): kit ligand [K05461]
  KIT (101796083): mast/stem cell growth factor receptor Kit isoform X2 [K05091; EC 2.7.10.1]
  HRAS (101793649): GTPase HRas [K02833]
  KRAS (101793538): GTPase KRas isoform X1 [K07827]
  NRAS (101804733): LOW QUALITY PROTEIN: GTPase NRas [K07828]
  RAF1 (101795633): RAF proto-oncogene serine/threonine-protein kinase isoform X1 [K04366; EC 2.7.11.1]
  MAP2K1 (101791037): LOW QUALITY PROTEIN: dual specificity mitogen-activated protein kinase kinase 1 [K04368; EC 2.7.12.2]
  MAP2K2 (119714201): dual specificity mitogen-activated protein kinase kinase 2 isoform X1 [K04369; EC 2.7.12.2]
  MAPK1 (101800319): mitogen-activated protein kinase 1 [K04371; EC 2.7.11.24]
  TYR (101791683): tyrosinase [K00505; EC 1.14.18.1]
  TYRP1 (101796800): 5,6-dihydroxyindole-2-carboxylic acid oxidase [K00506; EC 1.14.18.-]
  DCT (101792699): L-dopachrome tautomerase [K01827; EC 5.3.3.12]
  EDN1 (101803012): endothelin-1 [K16366]
  EDNRB (101790262): endothelin receptor type B [K04198]
  101805249: endothelin B receptor-like precursor [K04198]
  101797591: guanine nucleotide-binding protein G(i) subunit alpha-1 isoform X2 [K04630]
  GNAI3 (101803759): guanine nucleotide-binding protein G(i) subunit alpha [K04630]
  GNAI2 (101798529): guanine nucleotide-binding protein G(i) subunit alpha-2 [K04630]
  PLCB2 (101804447): 1-phosphatidylinositol 4,5-bisphosphate phosphodiesterase beta-2 isoform X1 [K05858; EC 3.1.4.11]
  PLCB4 (101805172): 1-phosphatidylinositol 4,5-bisphosphate phosphodiesterase beta-4 isoform X2 [K05858; EC 3.1.4.11]
  PLCB1 (101790966): 1-phosphatidylinositol 4,5-bisphosphate phosphodiesterase beta-1 isoform X1 [K05858; EC 3.1.4.11]
  101805317: calmodulin, striated muscle [K02183]
  CALML4 (101804276): calmodulin-like protein 4 [K02183]
  CALM1 (101790182): calmodulin [K02183]
  CALM2 (101799716): calmodulin-2 [K02183]
  CAMK2G (101804017): calcium/calmodulin-dependent protein kinase type II subunit gamma isoform X1 [K04515; EC 2.7.11.17]
  CAMK2D (101801648): calcium/calmodulin-dependent protein kinase type II subunit delta isoform X1 [K04515; EC 2.7.11.17]
  CAMK2A (101802786): LOW QUALITY PROTEIN: calcium/calmodulin-dependent protein kinase type II subunit alpha [K04515; EC 2.7.11.17]
  PRKCA (101802546): protein kinase C alpha type isoform X3 [K02677; EC 2.7.11.13]
  PRKCB (101799551): protein kinase C beta type isoform X1 [K19662; EC 2.7.11.13]
